Phytohormone action > strigolactone > biosynthesis
Davidia involucrata, MapMan bin assignment (PLAZA 5.0)

Identifier: 11.9.1
Parent bin: Phytohormone action > strigolactone
Child terms with annotated genes: Phytohormone action > strigolactone > biosynthesis > carotenoid isomerase (DWARF27) (1); Phytohormone action > strigolactone > biosynthesis > carotenoid cleavage dioxygenase (CCD7) (1); Phytohormone action > strigolactone > biosynthesis > carotenoid cleavage dioxygenase (CCD8) (2); Phytohormone action > strigolactone > biosynthesis > monooxygenase (MAX1) (2); Phytohormone action > strigolactone > biosynthesis > oxidoreductase (LBO) (2)

Phytohormone action > strigolactone > biosynthesis > carotenoid isomerase (DWARF27) (1):
Dinv34556

Phytohormone action > strigolactone > biosynthesis > carotenoid cleavage dioxygenase (CCD7) (1):
- Dinv44096

Phytohormone action > strigolactone > biosynthesis > carotenoid cleavage dioxygenase (CCD8) (2):
Dinv23368 Dinv27900

Phytohormone action > strigolactone > biosynthesis > monooxygenase (MAX1) (2):
Dinv22883, Dinv28000

Phytohormone action > strigolactone > biosynthesis > oxidoreductase (LBO) (2):
Dinv44396, Dinv38302
